7-cyano-7-deazaguanine biosynthesis in Bacteroides pyogenes

Class: Purine metabolism. Proteins placed by automatic annotation (unreviewed entries).

Member: 7-cyano-7-deazaguanine synthase (EC 6.3.4.20). Genes: queC (FNJ60_04690, A0A5D3EDV8)
  7-carboxy-7-carbaguanine + NH4(+) + 2 ATP = 7-cyano-7-carbaguanine + 2 AMP + 2 diphosphate + 2 H(+) [RHEA:27982]
